Organism: Malus domestica
Source: MapMan bin assignment (PLAZA 5.0)

Genes assigned to this bin (7):
MD00G1035400, MD05G1081300, MD06G1207300, MD09G1247100, MD13G1053200, MD14G1217800, MD16G1052200

MapMan bin: Lipid metabolism > sphingolipid biosynthesis > ceramide synthase (LOH)
Identifier: 5.4.6
Parent bin: Lipid metabolism > sphingolipid biosynthesis
